Regulon: FANhyb_rscf00000584.1.g00004.1 targets
Species: Fragaria x ananassa
Database: PlantRegMap
Method: promoter scan with the factor's binding motif, no further support

Genes with the motif in their promoter (441):
FANhyb_icon00000082_a.1.g00001.1 FANhyb_icon00000110_a.1.g00001.1 FANhyb_icon00000186_a.1.g00001.1 FANhyb_icon00000809_a.1.g00001.1 FANhyb_icon00000950_a.1.g00001.1 FANhyb_icon00001017_a.1.g00001.1 FANhyb_icon00001192_a.1.g00001.1 FANhyb_icon00001214_a.1.g00001.1 FANhyb_icon00001250_a.1.g00001.1 FANhyb_icon00001304_a.1.g00001.1 FANhyb_icon00001411_a.1.g00001.1 FANhyb_icon00001448_a.1.g00001.1 FANhyb_icon00001540_a.1.g00001.1 FANhyb_icon00001779_a.1.g00001.1 FANhyb_icon00002024_a.1.g00001.1 FANhyb_icon00002182_a.1.g00001.1 FANhyb_icon00002269_a.1.g00001.1 FANhyb_icon00002275_a.1.g00001.1 FANhyb_icon00002535_a.1.g00001.1 FANhyb_icon00002689_a.1.g00001.1 FANhyb_icon00002780_a.1.g00001.1 FANhyb_icon00002907_a.1.g00001.1 FANhyb_icon00002942_a.1.g00001.1 FANhyb_icon00003163_a.1.g00001.1 FANhyb_icon00003284_a.1.g00001.1
FANhyb_icon00003954_a.1.g00001.1 FANhyb_icon00003988_a.1.g00001.1 FANhyb_icon00004173_a.1.g00001.1 FANhyb_icon00004185_a.1.g00001.1 FANhyb_icon00004313_a.1.g00001.1 FANhyb_icon00004461_a.1.g00001.1 FANhyb_icon00004500_a.1.g00001.1 FANhyb_icon00004754_a.1.g00001.1 FANhyb_icon00004808_a.1.g00001.1 FANhyb_icon00004905_a.1.g00001.1 FANhyb_icon00004950_a.1.g00001.1 FANhyb_icon00005237_a.1.g00001.1 FANhyb_icon00005871_a.1.g00001.1 FANhyb_icon00006084_a.1.g00001.1 FANhyb_icon00006120_a.1.g00001.1 FANhyb_icon00006481_a.1.g00001.1 FANhyb_icon00006712_a.1.g00001.1 FANhyb_icon00007150_a.1.g00001.1 FANhyb_icon00007809_a.1.g00001.1 FANhyb_icon00008828_a.1.g00001.1 FANhyb_icon00008866_a.1.g00001.1 FANhyb_icon00009999_a.1.g00001.1 FANhyb_icon00010218_a.1.g00001.1 FANhyb_icon00010744_a.1.g00001.1 FANhyb_icon00010973_a.1.g00001.1
FANhyb_icon00011199_a.1.g00001.1 FANhyb_icon00011788_a.1.g00001.1 FANhyb_icon00011975_a.1.g00001.1 FANhyb_icon00012134_a.1.g00001.1 FANhyb_icon00012135_a.1.g00001.1 FANhyb_icon00012138_a.1.g00001.1 FANhyb_icon00012484_a.1.g00001.1 FANhyb_icon00012997_a.1.g00001.1 FANhyb_icon00013537_a.1.g00001.1 FANhyb_icon00013852_a.1.g00001.1 FANhyb_icon00013885_a.1.g00001.1 FANhyb_icon00014014_a.1.g00001.1 FANhyb_icon00014251_a.1.g00001.1 FANhyb_icon00014556_a.1.g00001.1 FANhyb_icon00014579_a.1.g00001.1 FANhyb_icon00014607_a.1.g00001.1 FANhyb_icon00014840_a.1.g00001.1 FANhyb_icon00015991_a.1.g00001.1 FANhyb_icon00016283_a.1.g00001.1 FANhyb_icon00016799_a.1.g00001.1 FANhyb_icon00017558_a.1.g00001.1 FANhyb_icon00017560_a.1.g00001.1 FANhyb_icon00017800_a.1.g00001.1 FANhyb_icon00017987_a.1.g00001.1 FANhyb_icon00018327_a.1.g00001.1
FANhyb_icon00018413_a.1.g00001.1 FANhyb_icon00019243_a.1.g00001.1 FANhyb_icon00020393_a.1.g00001.1 FANhyb_icon00020624_a.1.g00001.1 FANhyb_icon00020745_a.1.g00001.1 FANhyb_icon00020900_a.1.g00001.1 FANhyb_icon00021477_a.1.g00001.1 FANhyb_icon00021922_a.1.g00001.1 FANhyb_icon00022146_a.1.g00001.1 FANhyb_icon00022460_a.1.g00001.1 FANhyb_icon00022517_a.1.g00001.1 FANhyb_icon00022964_a.1.g00001.1 FANhyb_icon00022988_a.1.g00001.1 FANhyb_icon00023379_a.1.g00001.1 FANhyb_icon00023757_a.1.g00001.1 FANhyb_icon00024126_a.1.g00001.1 FANhyb_icon00024649_a.1.g00001.1 FANhyb_icon00025975_a.1.g00001.1 FANhyb_icon00026437_a.1.g00001.1 FANhyb_icon00026682_a.1.g00001.1 FANhyb_icon00028036_a.1.g00001.1 FANhyb_icon00028142_a.1.g00001.1 FANhyb_icon00028248_a.1.g00001.1 FANhyb_icon00029160_a.1.g00001.1 FANhyb_icon00029518_a.1.g00001.1
FANhyb_icon00029936_a.1.g00001.1 FANhyb_icon00030783_a.1.g00001.1 FANhyb_icon00030990_a.1.g00001.1 FANhyb_icon00031060_a.1.g00001.1 FANhyb_icon00031212_a.1.g00001.1 FANhyb_icon00031375_a.1.g00001.1 FANhyb_icon00031913_a.1.g00001.1 FANhyb_icon00032209_a.1.g00001.1 FANhyb_icon00032438_a.1.g00001.1 FANhyb_icon00033436_a.1.g00001.1 FANhyb_icon00033768_a.1.g00001.1 FANhyb_icon00034426_a.1.g00001.1 FANhyb_icon00034707_a.1.g00001.1 FANhyb_icon00035284_a.1.g00001.1 FANhyb_icon00035448_a.1.g00001.1 FANhyb_icon00036441_a.1.g00001.1 FANhyb_icon00037037_a.1.g00001.1 FANhyb_icon00038231_a.1.g00001.1 FANhyb_icon00038337_a.1.g00001.1 FANhyb_icon00039157_a.1.g00001.1 FANhyb_icon00039287_a.1.g00001.1 FANhyb_icon00039323_a.1.g00001.1 FANhyb_icon00040618_a.1.g00001.1 FANhyb_icon00040827_a.1.g00001.1 FANhyb_icon00041072_a.1.g00001.1
FANhyb_icon00041530_a.1.g00001.1 FANhyb_icon00042995_a.1.g00001.1 FANhyb_icon00043786_a.1.g00001.1 FANhyb_icon00044103_a.1.g00001.1 FANhyb_icon00047476_a.1.g00001.1 FANhyb_icon00050869_a.1.g00001.1 FANhyb_icon00050943_a.1.g00001.1 FANhyb_icon00053734_a.1.g00001.1 FANhyb_icon00053927_a.1.g00001.1 FANhyb_icon00057258_a.1.g00001.1 FANhyb_icon00061344_a.1.g00001.1 FANhyb_icon13373597_r.1.g00001.1 FANhyb_icon13484783_r.1.g00001.1 FANhyb_icon14231547_r.1.g00001.1 FANhyb_icon14460463_r.1.g00001.1 FANhyb_icon14526205_r.1.g00001.1 FANhyb_icon14589825_r.1.g00001.1 FANhyb_icon14838779_r.1.g00001.1 FANhyb_icon15044401_s.1.g00001.1 FANhyb_icon15405071_s.1.g00001.1 FANhyb_icon15448673_r.1.g00001.1 FANhyb_icon15753878_o.1.g00001.1 FANhyb_icon15814834_s.1.g00001.1 FANhyb_icon15918196_s.1.g00001.1 FANhyb_icon15918198_s.1.g00001.1
FANhyb_icon15955840_r.1.g00001.1 FANhyb_icon16295607_s.1.g00001.1 FANhyb_icon16311211_o.1.g00001.1 FANhyb_icon16735387_r.1.g00001.1 FANhyb_icon16884732_o.1.g00001.1 FANhyb_icon17022866_r.1.g00001.1 FANhyb_icon17523005_r.1.g00001.1 FANhyb_icon17541057_r.1.g00001.1 FANhyb_icon17545313_o.1.g00001.1 FANhyb_icon17648175_o.1.g00001.1 FANhyb_icon18076861_s.1.g00001.1 FANhyb_icon18089547_s.1.g00001.1 FANhyb_icon18274101_o.1.g00001.1 FANhyb_icon18483183_o.1.g00001.1 FANhyb_icon18687169_o.1.g00001.1 FANhyb_icon18693625_s.1.g00001.1 FANhyb_icon18822635_o.1.g00001.1 FANhyb_icon18868859_s.1.g00001.1 FANhyb_icon18894451_o.1.g00001.1 FANhyb_icon18901843_s.1.g00001.1 FANhyb_icon18934657_s.1.g00001.1 FANhyb_icon18955871_o.1.g00001.1 FANhyb_icon19083369_r.1.g00001.1 FANhyb_icon19128913_s.1.g00001.1 FANhyb_icon19163481_o.1.g00001.1
FANhyb_icon19185231_o.1.g00001.1 FANhyb_icon19204827_s.1.g00001.1 FANhyb_icon19248525_s.1.g00001.1 FANhyb_icon19269063_s.1.g00001.1 FANhyb_icon19339149_s.1.g00001.1 FANhyb_icon19344819_s.1.g00001.1 FANhyb_icon19441665_s.1.g00001.1 FANhyb_icon19480219_s.1.g00001.1 FANhyb_icon19680533_s.1.g00001.1 FANhyb_icon19695025_s.1.g00001.1 FANhyb_icon19788725_s.1.g00001.1 FANhyb_icon19825719_s.1.g00001.1 FANhyb_icon19828183_s.1.g00001.1 FANhyb_icon19840647_s.1.g00001.1 FANhyb_icon19934041_s.1.g00001.1 FANhyb_icon20034635_s.1.g00001.1 FANhyb_icon20036943_s.1.g00001.1 FANhyb_icon20085013_s.1.g00001.1 FANhyb_icon20201125_s.1.g00001.1 FANhyb_icon20241317_s.1.g00001.1 FANhyb_icon20339269_s.1.g00001.1 FANhyb_icon20544484_s.1.g00001.1 FANhyb_iscf00084141_2_s.1.g00001.1 FANhyb_iscf00143185_1_s.1.g00001.1 FANhyb_iscf00345255_s.1.g00001.1
FANhyb_rscf00000001.1.g00023.1 FANhyb_rscf00000001.1.g00024.1 FANhyb_rscf00000002.1.g00018.1 FANhyb_rscf00000003.1.g00016.1 FANhyb_rscf00000005.1.g00009.1 FANhyb_rscf00000005.1.g00047.1 FANhyb_rscf00000006.1.g00013.1 FANhyb_rscf00000006.1.g00028.1 FANhyb_rscf00000007.1.g00034.1 FANhyb_rscf00000009.1.g00015.1 FANhyb_rscf00000012.1.g00015.1 FANhyb_rscf00000014.1.g00033.1 FANhyb_rscf00000015.1.g00018.1 FANhyb_rscf00000015.1.g00026.1 FANhyb_rscf00000018.1.g00026.1 FANhyb_rscf00000019.1.g00008.1 FANhyb_rscf00000024.1.g00024.1 FANhyb_rscf00000028.1.g00004.1 FANhyb_rscf00000028.1.g00016.1 FANhyb_rscf00000029.1.g00016.1 FANhyb_rscf00000031.1.g00010.1 FANhyb_rscf00000032.1.g00026.1 FANhyb_rscf00000036.1.g00008.1 FANhyb_rscf00000047.1.g00010.1 FANhyb_rscf00000048.1.g00005.1
FANhyb_rscf00000049.1.g00010.1 FANhyb_rscf00000053.1.g00026.1 FANhyb_rscf00000053.1.g00027.1 FANhyb_rscf00000058.1.g00027.1 FANhyb_rscf00000061.1.g00007.1 FANhyb_rscf00000061.1.g00018.1 FANhyb_rscf00000063.1.g00018.1 FANhyb_rscf00000072.1.g00024.1 FANhyb_rscf00000079.1.g00010.1 FANhyb_rscf00000079.1.g00014.1 FANhyb_rscf00000085.1.g00004.1 FANhyb_rscf00000085.1.g00007.1 FANhyb_rscf00000085.1.g00008.1 FANhyb_rscf00000085.1.g00010.1 FANhyb_rscf00000088.1.g00001.1 FANhyb_rscf00000088.1.g00002.1 FANhyb_rscf00000097.1.g00011.1 FANhyb_rscf00000101.1.g00008.1 FANhyb_rscf00000104.1.g00015.1 FANhyb_rscf00000108.1.g00003.1 FANhyb_rscf00000126.1.g00008.1 FANhyb_rscf00000129.1.g00023.1 FANhyb_rscf00000135.1.g00001.1 FANhyb_rscf00000139.1.g00012.1 FANhyb_rscf00000142.1.g00004.1
FANhyb_rscf00000154.1.g00015.1 FANhyb_rscf00000158.1.g00010.1 FANhyb_rscf00000163.1.g00017.1 FANhyb_rscf00000163.1.g00018.1 FANhyb_rscf00000169.1.g00011.1 FANhyb_rscf00000175.1.g00004.1 FANhyb_rscf00000175.1.g00005.1 FANhyb_rscf00000176.1.g00014.1 FANhyb_rscf00000178.1.g00014.1 FANhyb_rscf00000185.1.g00004.1 FANhyb_rscf00000185.1.g00015.1 FANhyb_rscf00000189.1.g00001.1 FANhyb_rscf00000189.1.g00011.1 FANhyb_rscf00000192.1.g00002.1 FANhyb_rscf00000195.1.g00016.1 FANhyb_rscf00000199.1.g00014.1 FANhyb_rscf00000202.1.g00003.1 FANhyb_rscf00000205.1.g00012.1 FANhyb_rscf00000206.1.g00015.1 FANhyb_rscf00000220.1.g00007.1 FANhyb_rscf00000222.1.g00017.1 FANhyb_rscf00000239.1.g00013.1 FANhyb_rscf00000244.1.g00012.1 FANhyb_rscf00000245.1.g00015.1 FANhyb_rscf00000249.1.g00004.1
FANhyb_rscf00000252.1.g00011.1 FANhyb_rscf00000254.1.g00011.1 FANhyb_rscf00000258.1.g00004.1 FANhyb_rscf00000268.1.g00002.1 FANhyb_rscf00000276.1.g00004.1 FANhyb_rscf00000282.1.g00003.1 FANhyb_rscf00000294.1.g00009.1 FANhyb_rscf00000301.1.g00004.1 FANhyb_rscf00000301.1.g00005.1 FANhyb_rscf00000304.1.g00005.1 FANhyb_rscf00000309.1.g00007.1 FANhyb_rscf00000310.1.g00011.1 FANhyb_rscf00000323.1.g00001.1 FANhyb_rscf00000324.1.g00009.1 FANhyb_rscf00000324.1.g00010.1 FANhyb_rscf00000326.1.g00005.1 FANhyb_rscf00000336.1.g00002.1 FANhyb_rscf00000354.1.g00003.1 FANhyb_rscf00000358.1.g00002.1 FANhyb_rscf00000359.1.g00009.1 FANhyb_rscf00000362.1.g00004.1 FANhyb_rscf00000370.1.g00002.1 FANhyb_rscf00000370.1.g00006.1 FANhyb_rscf00000377.1.g00010.1 FANhyb_rscf00000382.1.g00004.1
FANhyb_rscf00000382.1.g00007.1 FANhyb_rscf00000383.1.g00003.1 FANhyb_rscf00000392.1.g00011.1 FANhyb_rscf00000399.1.g00011.1 FANhyb_rscf00000405.1.g00005.1 FANhyb_rscf00000420.1.g00010.1 FANhyb_rscf00000429.1.g00003.1 FANhyb_rscf00000436.1.g00003.1 FANhyb_rscf00000440.1.g00006.1 FANhyb_rscf00000457.1.g00002.1 FANhyb_rscf00000467.1.g00009.1 FANhyb_rscf00000510.1.g00007.1 FANhyb_rscf00000523.1.g00008.1 FANhyb_rscf00000543.1.g00009.1 FANhyb_rscf00000552.1.g00005.1 FANhyb_rscf00000556.1.g00002.1 FANhyb_rscf00000572.1.g00003.1 FANhyb_rscf00000594.1.g00006.1 FANhyb_rscf00000602.1.g00008.1 FANhyb_rscf00000604.1.g00005.1 FANhyb_rscf00000604.1.g00006.1 FANhyb_rscf00000608.1.g00005.1 FANhyb_rscf00000614.1.g00007.1 FANhyb_rscf00000637.1.g00005.1 FANhyb_rscf00000646.1.g00008.1
FANhyb_rscf00000650.1.g00003.1 FANhyb_rscf00000661.1.g00001.1 FANhyb_rscf00000705.1.g00007.1 FANhyb_rscf00000729.1.g00003.1 FANhyb_rscf00000730.1.g00002.1 FANhyb_rscf00000740.1.g00003.1 FANhyb_rscf00000744.1.g00006.1 FANhyb_rscf00000776.1.g00005.1 FANhyb_rscf00000793.1.g00007.1 FANhyb_rscf00000794.1.g00006.1 FANhyb_rscf00000800.1.g00005.1 FANhyb_rscf00000866.1.g00002.1 FANhyb_rscf00000907.1.g00001.1 FANhyb_rscf00000914.1.g00003.1 FANhyb_rscf00000918.1.g00006.1 FANhyb_rscf00000920.1.g00001.1 FANhyb_rscf00000960.1.g00006.1 FANhyb_rscf00000973.1.g00002.1 FANhyb_rscf00000990.1.g00006.1 FANhyb_rscf00000991.1.g00001.1 FANhyb_rscf00001065.1.g00008.1 FANhyb_rscf00001072.1.g00003.1 FANhyb_rscf00001072.1.g00004.1 FANhyb_rscf00001095.1.g00003.1 FANhyb_rscf00001105.1.g00001.1
FANhyb_rscf00001143.1.g00006.1 FANhyb_rscf00001149.1.g00005.1 FANhyb_rscf00001165.1.g00001.1 FANhyb_rscf00001207.1.g00003.1 FANhyb_rscf00001240.1.g00002.1 FANhyb_rscf00001258.1.g00001.1 FANhyb_rscf00001267.1.g00001.1 FANhyb_rscf00001278.1.g00001.1 FANhyb_rscf00001295.1.g00004.1 FANhyb_rscf00001305.1.g00002.1 FANhyb_rscf00001336.1.g00001.1 FANhyb_rscf00001358.1.g00003.1 FANhyb_rscf00001366.1.g00002.1 FANhyb_rscf00001403.1.g00002.1 FANhyb_rscf00001455.1.g00004.1 FANhyb_rscf00001465.1.g00001.1 FANhyb_rscf00001490.1.g00002.1 FANhyb_rscf00001490.1.g00003.1 FANhyb_rscf00001495.1.g00002.1 FANhyb_rscf00001582.1.g00003.1 FANhyb_rscf00001583.1.g00004.1 FANhyb_rscf00001637.1.g00003.1 FANhyb_rscf00001664.1.g00001.1 FANhyb_rscf00001670.1.g00002.1 FANhyb_rscf00001702.1.g00001.1
FANhyb_rscf00001760.1.g00001.1 FANhyb_rscf00001776.1.g00003.1 FANhyb_rscf00001776.1.g00004.1 FANhyb_rscf00001782.1.g00001.1 FANhyb_rscf00001806.1.g00001.1 FANhyb_rscf00001973.1.g00001.1 FANhyb_rscf00001998.1.g00002.1 FANhyb_rscf00002005.1.g00001.1 FANhyb_rscf00002013.1.g00001.1 FANhyb_rscf00002123.1.g00002.1 FANhyb_rscf00002128.1.g00001.1 FANhyb_rscf00002145.1.g00002.1 FANhyb_rscf00002300.1.g00001.1 FANhyb_rscf00002314.1.g00001.1 FANhyb_rscf00002383.1.g00001.1 FANhyb_rscf00002683.1.g00001.1 FANhyb_rscf00002731.1.g00001.1 FANhyb_rscf00002764.1.g00003.1 FANhyb_rscf00002852.1.g00001.1 FANhyb_rscf00002891.1.g00001.1 FANhyb_rscf00002959.1.g00001.1 FANhyb_rscf00002972.1.g00001.1 FANhyb_rscf00003091.1.g00002.1 FANhyb_rscf00003162.1.g00001.1 FANhyb_rscf00003415.1.g00001.1
FANhyb_rscf00003441.1.g00001.1 FANhyb_rscf00003543.1.g00001.1 FANhyb_rscf00003543.1.g00002.1 FANhyb_rscf00003625.1.g00001.1 FANhyb_rscf00003638.1.g00001.1 FANhyb_rscf00003666.1.g00001.1 FANhyb_rscf00003688.1.g00001.1 FANhyb_rscf00003705.1.g00001.1 FANhyb_rscf00003705.1.g00002.1 FANhyb_rscf00003736.1.g00002.1 FANhyb_rscf00003752.1.g00002.1 FANhyb_rscf00003776.1.g00001.1 FANhyb_rscf00003894.1.g00001.1 FANhyb_rscf00004114.1.g00001.1 FANhyb_rscf00004120.1.g00001.1 FANhyb_rscf00004144.1.g00001.1 FANhyb_rscf00004179.1.g00001.1 FANhyb_rscf00004437.1.g00001.1 FANhyb_rscf00004660.1.g00001.1 FANhyb_rscf00004677.1.g00001.1 FANhyb_rscf00005059.1.g00001.1 FANhyb_rscf00005059.1.g00002.1 FANhyb_rscf00005245.1.g00001.1 FANhyb_rscf00005446.1.g00001.1 FANhyb_rscf00005480.1.g00001.1
FANhyb_rscf00005692.1.g00001.1 FANhyb_rscf00005817.1.g00001.1 FANhyb_rscf00005890.1.g00001.1 FANhyb_rscf00006163.1.g00001.1 FANhyb_rscf00006181.1.g00001.1 FANhyb_rscf00006181.1.g00002.1 FANhyb_rscf00006394.1.g00001.1 FANhyb_rscf00006753.1.g00001.1 FANhyb_rscf00006753.1.g00002.1 FANhyb_rscf00006952.1.g00001.1 FANhyb_rscf00007004.1.g00001.1 FANhyb_rscf00007040.1.g00001.1 FANhyb_rscf00007068.1.g00001.1 FANhyb_rscf00007195.1.g00001.1 FANhyb_rscf00007214.1.g00001.1 FANhyb_rscf00007487.1.g00001.1
